# amyotrophic lateral sclerosis pathway

Organism: Chlorocebus sabaeus
Source: Rat Genome Database Pathway Ontology annotations
Evidence codes: ISO sequence orthology

A late onset, mostly sporadic neurodegenerative disease characterized by the loss of motor neurons in the brain stem and spinal cord. Various pathways are thought to be deregulated and contribute to the condition; among them calcium and/or zinc homeostasis, apoptosis, Cdk5 and calcineurin dependent processes, and in the case of the more rare, genetically inherited form of the disease, mutations in the cytosolic Cu, Zn superoxide dismutase (SOD1) and the subsequent changes in the processes that involve SOD1.

Genes annotated directly (2):
- SOD1 (superoxide dismutase 1): ISO PMID:16583367; ISO PMID:8446170
- SLC1A2 (solute carrier family 1 member 2): ISO PMID:9539131

Identifier: PW:0000016
Synonyms: ALS pathway; amyotrophic lateral sclerosis disease pathway
Parent terms: is a neurodegenerative pathway
